One subsystem of EMBL GEMs Aequorivita vladivostokensis KMM 3516, a genome-scale metabolic model of Aequorivita vladivostokensis KMM 3516: 43 reactions and 21 genes.
The model file names no subsystems; reactions are grouped by the subsystem or pathway that their identifiers have in BiGG, VMH, KEGG or MetaCyc, so a group may be only a fragment of its pathway.

1. 3-deoxy -D-manno-octulosonic -acid 8-phosphate synthase, EC 2.5.1.55
   D-Arabinose 5-phosphate + H2O + Phosphoenolpyruvate → 3-Deoxy-D-manno-octulosonate 8-phosphate + Phosphate  (cytosol)
   Genes: WP_045081539.1

2. 3-deoxy-manno-octulosonate-8-phosphatase, EC 3.1.3.45
   H2O + 3-Deoxy-D-manno-octulosonate 8-phosphate → 3-Deoxy-D-manno-2-octulosonate + Phosphate  (cytosol)
   Genes: WP_045079428.1

3. 3-deoxy-manno-octulosonate cytidylyltransferase, EC 2.7.7.38
   CTP + 3-Deoxy-D-manno-2-octulosonate → CMP-3-deoxy-D-manno-octulosonate + Diphosphate  (cytosol)
   Genes: WP_084709093.1

4. 3-deoxy-D-manno-octulosonic acid transferase, EC 2.4.99.12
   CMP-3-deoxy-D-manno-octulosonate + 2,3,2'3'-Tetrakis(beta-hydroxymyristoyl)-D-glucosaminyl-1,6-beta-D-glucosamine 1,4'-bisphosphate → CMP + H+ + KDO-lipid IV(A)  (cytosol)
   Genes: WP_045081229.1

5. 3-deoxy-D-manno-octulosonic acid transferase, EC 2.4.99.13
   CMP-3-deoxy-D-manno-octulosonate + KDO-lipid IV(A) → CMP + H+ + KDO(2)-lipid IV(A)  (cytosol)
   Genes: WP_045081229.1

6. Endotoxin Synthesis (palmitoleoyl ACP)
   Cis-hexadec-9-enoyl-[acyl-carrier protein] (n-C16:1) + KDO(2)-lipid IV(A) → Acyl carrier protein + KDO(2)-lipid IV(A) with palmitoleoyl  (cytosol)
   Genes: WP_084709041.1

7. UDP-N-acetylglucosamine acyltransferase, EC 2.3.1.129
   (R)-3-Hydroxytetradecanoyl-[acyl-carrier protein] + UDP-N-acetyl-D-glucosamine ⇌ Acyl carrier protein + UDP-3-O-(3-hydroxytetradecanoyl)-N-acetylglucosamine  (cytosol)
   Genes: WP_045081643.1 or (WP_014781833.1 and WP_045081643.1)

8. UDP-2-N-acetylglucose-2,3-diamine acyltransferase
   (R)-3-Hydroxytetradecanoyl-[acyl-carrier protein] + UDP-2-N-acetylglucose-2,3-diamine ⇌ Acyl carrier protein + H+ + UDP-3-N-(3-hydroxytetradecanoyl)-2-N-acetylglucosediamine  (cytosol)
   Genes: WP_045081643.1

9. UDP-3-N-2-N-acetylglucosediamine deacetylase
   H2O + UDP-3-N-(3-hydroxytetradecanoyl)-2-N-acetylglucosediamine → Acetate + UDP-3-N-(3-hydroxytetradecanoyl)-glucose-2,3-diamine  (cytosol)

10. UDP-3-N-(3-hydroxymyristoyl)glucosediamine 2-N-acyltransferase
   (R)-3-Hydroxytetradecanoyl-[acyl-carrier protein] + UDP-3-N-(3-hydroxytetradecanoyl)-glucose-2,3-diamine → Acyl carrier protein + H+ + UDP-2,3-bis(3-hydroxytetradecanoyl)glucosediamine  (cytosol)
   Genes: WP_045081641.1

11. Lipid A disaccaride synthase (glucosediaminyl)
   2,3-Bis(3-hydroxytetradecanoyl)-beta-D-glucosediamine 1-phosphate + UDP-2,3-bis(3-hydroxytetradecanoyl)glucosediamine → H+ + UDP + Lipid A Disaccharide (glucosediaminyl)  (cytosol)
   Genes: WP_045079271.1

12. Tetraacyldisaccharide 4'kinase (glucosediaminyl)
   ATP + Lipid A Disaccharide (glucosediaminyl) → ADP + H+ + 2,3,2'3'-Tetrakis(beta-hydroxymyristoyl)-D-glucosaminyl-1,6-beta-D-glucosediaminyl 1,4'-bisphosphate  (cytosol)
   Genes: WP_045080706.1

13. 3-deoxy-D-manno-octulosonic acid transferase (glucosediaminyl)
   CMP-3-deoxy-D-manno-octulosonate + 2,3,2'3'-Tetrakis(beta-hydroxymyristoyl)-D-glucosaminyl-1,6-beta-D-glucosediaminyl 1,4'-bisphosphate → CMP + H+ + KDO-lipid IV(A) (glucosediaminyl)  (cytosol)
   Genes: WP_045081229.1

14. 3-deoxy-D-manno-octulosonic acid transferase (glucosediaminyl)
   CMP-3-deoxy-D-manno-octulosonate + KDO-lipid IV(A) (glucosediaminyl) → CMP + H+ + KDO(2)-lipid IV(A) (glucosediaminyl)  (cytosol)
   Genes: WP_045081229.1

15. Endotoxin Synthesis (lauroyl transferase) (glucosediaminyl)
   Dodecanoyl-ACP (n-C12:0ACP) + KDO(2)-lipid IV(A) (glucosediaminyl) → Acyl carrier protein + KDO(2)-lipid IV(A) with laurate (glucosediaminyl)  (cytosol)

16. Endotoxin Synthesis (myristoyl transferase) (glucosediaminyl)
   Myristoyl-ACP (n-C14:0ACP) + KDO(2)-lipid IV(A) with laurate (glucosediaminyl) → Acyl carrier protein + KDO(2)-lipid (A) (glucosediaminyl)  (cytosol)

17. Heptosyltransferase I (LPS core synthesis) (glucosediaminyl)
   ADP-L-glycero-D-manno-heptose + KDO(2)-lipid (A) (glucosediaminyl) → ADP + H+ + Heptosyl-kdo2-lipidA (glucosediaminyl)  (cytosol)

18. Heptosyltransferase II (LPS core synthesis) (glucosediaminyl)
   ADP-L-glycero-D-manno-heptose + Heptosyl-kdo2-lipidA (glucosediaminyl) → ADP + H+ + Heptosyl-heptosyl-kdo2-lipidA (glucosediaminyl)  (cytosol)
   Genes: WP_045080432.1

19. Glucosyltransferase (LPS core synthesis) (glucosediamine) (glucosyl-(1->4Hep1)-heptosyl-(1->3)-heptosyl-(1->5)-kdo2-lipidA)
   UDPglucose + Heptosyl-heptosyl-kdo2-lipidA (glucosediaminyl) → H+ + UDP + Glucosyl-heptosyl-heptosyl-kdo2-lipidA (glucosediamine)  (cytosol)
   Genes: WP_045081486.1

20. Heptosyltransferase (LPS core synthesis) (glucosediamine) (heptosyl-(1->3Hep2)-glucosyl-(1->4Hep1)-heptosyl-(1->3)-heptosyl-(1->5)-kdo2-lipidA)
   ADP-L-glycero-D-manno-heptose + Glucosyl-heptosyl-heptosyl-kdo2-lipidA (glucosediamine) → ADP + H+ + Heptosyl-glucosyl-heptosyl-heptosyl-kdo2-lipidA (glucosediamine)  (cytosol)

21. Geobacter metallireucens modelified lipid A transport via ABC system (periplasm)
   ATP [cytosol] + H2O [cytosol] + Heptosyl-glucosyl-heptosyl-heptosyl-kdo2-lipidA (glucosediamine) [cytosol] → ADP [cytosol] + H+ [cytosol] + Phosphate [cytosol] + Heptosyl-glucosyl-heptosyl-heptosyl-kdo2-lipidA (glucosediamine) [periplasm]
   Genes: WP_045079614.1

22. 4-amino-4-deoxy-L-arabinotransferase (LPS lipid A modification, periplasmic face of membrane))
   Undecaprenyl phosphate-4-amino-4-deoxy-L-arabinose + Heptosyl-glucosyl-heptosyl-heptosyl-kdo2-lipidA (glucosediamine) → Undecaprenyl phosphate + 4-Amino-4-deoxy-L-arabinose modified core oligosaccharide lipid A (G. metallireducens, variant 2)  (periplasm)

23. G. metallireducens core lipid A transport via ABC system (periplasm to extracellular)
   ATP [cytosol] + H2O [cytosol] + 4-Amino-4-deoxy-L-arabinose modified core oligosaccharide lipid A (G. metallireducens, variant 2) [periplasm] → ADP [cytosol] + H+ [cytosol] + Phosphate [cytosol] + 4-Amino-4-deoxy-L-arabinose modified core oligosaccharide lipid A (G. metallireducens, variant 2) [extracellular space]

24. Undecaprenyl phosphate transport (cytoplasm to periplasm)
   Undecaprenyl phosphate [periplasm] → Undecaprenyl phosphate [cytosol]

25. UDP-N-2,N-3-di-(3-hydroxyacyl)glucosediamine pyrophosphatase
   H2O + UDP-2,3-bis(3-hydroxytetradecanoyl)glucosediamine → 2 H+ + UMP + 2,3-Bis(3-hydroxytetradecanoyl)-beta-D-glucosediamine 1-phosphate  (cytosol)
   Genes: WP_045080284.1

26. UDP-3-O-acetylglucosamine deacetylase, EC 3.5.1.108
   H2O + UDP-3-O-(3-hydroxytetradecanoyl)-N-acetylglucosamine → Acetate + UDP-3-O-(3-hydroxytetradecanoyl)-D-glucosamine  (cytosol)
   Genes: WP_045081642.1

27. UDP-3-O-(3-hydroxymyristoyl)glucosamine acyltransferase, EC 2.3.1.191
   (R)-3-Hydroxytetradecanoyl-[acyl-carrier protein] + UDP-3-O-(3-hydroxytetradecanoyl)-D-glucosamine → Acyl carrier protein + H+ + UDP-2,3-bis(3-hydroxytetradecanoyl)glucosamine  (cytosol)
   Genes: WP_045081641.1 or WP_052671409.1

28. Lipid A disaccaride synthase, EC 2.4.1.182
   2,3-Bis(3-hydroxytetradecanoyl)-beta-D-glucosaminyl 1-phosphate + UDP-2,3-bis(3-hydroxytetradecanoyl)glucosamine → H+ + Lipid A Disaccharide + UDP  (cytosol)
   Genes: WP_045079271.1

29. Tetraacyldisaccharide 4'kinase, EC 2.7.1.130
   ATP + Lipid A Disaccharide → ADP + H+ + 2,3,2'3'-Tetrakis(beta-hydroxymyristoyl)-D-glucosaminyl-1,6-beta-D-glucosamine 1,4'-bisphosphate  (cytosol)
   Genes: WP_045080706.1

30. UDP-sugar hydrolase, EC 3.6.1.54
   H2O + UDP-2,3-bis(3-hydroxytetradecanoyl)glucosamine → 2 H+ + 2,3-Bis(3-hydroxytetradecanoyl)-beta-D-glucosaminyl 1-phosphate + UMP  (cytosol)
   Genes: WP_045080284.1

31. Endotoxin Synthesis (myristoyl transferase)
   KDO(2)-lipid IV(A) with palmitoleoyl + Myristoyl-ACP (n-C14:0ACP) → Acyl carrier protein + Cold adapted KDO(2)-lipid (A)  (cytosol)

32. Lipid (cold) A transport via ABC system (periplasm)
   ATP [cytosol] + H2O [cytosol] + Cold adapted KDO(2)-lipid (A) [cytosol] → ADP [cytosol] + H+ [cytosol] + Phosphate [cytosol] + Cold adapted KDO(2)-lipid (A) [periplasm]
   Genes: WP_045080679.1

33. Cold lipid A transport via vector (periplasm to extracellular)
   Cold adapted KDO(2)-lipid (A) [periplasm] → Cold adapted KDO(2)-lipid (A) [extracellular space]

34. Sedoheptulose 7-phosphate isomerase, EC 5.3.1.28
   Sedoheptulose 7-phosphate → D-Glycero-D-manno-heptose 7-phosphate  (cytosol)

35. D-glycero-D-manno-heptose 7-phosphate kinase
   ATP + D-Glycero-D-manno-heptose 7-phosphate → ADP + D-Glycero-D-manno-heptose 1,7-bisphosphate + H+  (cytosol)

36. D-glycero-D-manno-heptose 1,7-bisphosphate phosphatase
   D-Glycero-D-manno-heptose 1,7-bisphosphate + H2O → D-Glycero-D-manno-heptose 1-phosphate + Phosphate  (cytosol)

37. D-glycero-D-manno-hepose 1-phosphate adenyltransferase, EC 2.7.7.70
   ATP + D-Glycero-D-manno-heptose 1-phosphate + H+ → ADP-D-glycero-D-manno-heptose + Diphosphate  (cytosol)

38. ADP-D-glycero-D-manno-heptose epimerase, EC 5.1.3.20
   ADP-D-glycero-D-manno-heptose → ADP-L-glycero-D-manno-heptose  (cytosol)

39. UDP-N-acetylglucosamine 3-dehydrogenase, NAD-dependent
   Nicotinamide adenine dinucleotide + UDP-N-acetyl-D-glucosamine ⇌ H+ + Nicotinamide adenine dinucleotide - reduced + UDP-2-acetamido-2-deoxy-alpha-D-ribo-hexopyranos-3-ulose  (cytosol)
   Genes: WP_045079701.1

40. UDP-2-acetamido-2-deoxy-alpha-D-ribo-hexopyranos-3-ulose 3-aminotransferase
   L-Glutamate + UDP-2-acetamido-2-deoxy-alpha-D-ribo-hexopyranos-3-ulose ⇌ 2-Oxoglutarate + UDP-2-N-acetylglucose-2,3-diamine  (cytosol)
   Genes: WP_045081230.1

41. UDP-4''-ketopentose:UDP-4-amino-4-deoxy-L-arabinose aminotransferase, EC 2.6.1.87
   L-Glutamate + UDP-4-keto-pyranose ⇌ 2-Oxoglutarate + Uridine 5''-diphospho-{beta}-4-deoxy-4-amino-L-arabinose  (cytosol)
   Genes: WP_045079474.1 or WP_084709070.1

42. UDP-glucuronate C-4'' decarboxylase, EC 1.1.1.305
   Nicotinamide adenine dinucleotide + UDP-D-glucuronate → CO2 + Nicotinamide adenine dinucleotide - reduced + UDP-4-keto-pyranose  (cytosol)

43. Transport (cytoplasm to periplasm)
   Undecaprenyl phosphate-4-amino-4-deoxy-L-arabinose [cytosol] → Undecaprenyl phosphate-4-amino-4-deoxy-L-arabinose [periplasm]

Subsystem: Lipopolysaccharide Biosynthesis / Recycling